# Lipid metabolism > sphingolipid biosynthesis > ketosphinganine reductase (TSC10)

Organism: Citrus clementina
Source: MapMan bin assignment (PLAZA 5.0)

Genes assigned to this bin (1):
- LOC18031990 (3-dehydrosphinganine reductase TSC10A)

Identifier: 5.4.3
Parent bin: Lipid metabolism > sphingolipid biosynthesis
